Styrene degradation - Marinithermus hydrothermalis
KEGG pathway mhd00643
Organism: Marinithermus hydrothermalis (Prokaryotes > Bacteria > Deinococcota > Marinithermus)
Derived from the reference map by orthology, which does not show that the pathway is active here.
Class: Metabolism > Xenobiotics biodegradation and metabolism

## Reactions
- Acrylamide => Acrylic acid. Acrylic acid + Ammonia <=> Acrylamide + H2O (R05551, EC 3.5.1.4). Catalysed by amidase: Marky_0240.
- 3-Vinylcatechol => 2-Hydroxy-6-oxoocta-2,4,7-trienoate. 3-Vinylcatechol + Oxygen <=> 2-Hydroxy-6-oxoocta-2,4,7-trienoate (R05404, EC 1.13.11.2). Catalysed by catechol 2,3-dioxygenase: Marky_0712.
- 2-Phenylacetamide => Phenylacetic acid. 2-Phenylacetamide + H2O <=> Phenylacetic acid + Ammonia (R02540, EC 3.5.1.4). Catalysed by amidase: Marky_0240.
